Taurine and hypotaurine metabolism - Stenotrophomonas aracearum
KEGG pathway sarc00430
Organism: Stenotrophomonas aracearum (Prokaryotes > Bacteria > other Gammaproteobacteria > Stenotrophomonas)
Derived from the reference map by orthology, which does not show that the pathway is active here.
Only part of this genome's gene assignments is listed here.
Class: Metabolism > Metabolism of other amino acids

Reactions
- Taurine => 5-L-Glutamyl-taurine. (5-L-Glutamyl)-peptide + Taurine <=> Peptide + 5-L-Glutamyl-taurine (R01687, EC 2.3.2.2). Catalysed by gamma-glutamyltranspeptidase / glutathione hydrolase: ggt (PDM28_07610), ggt (PDM28_15565).
